MapMan bin: RNA processing > RNA modification > N6-threonylcarbamoylation > KEOPS/EKC threonylcarbamoyl-AMP synthase complex > component PCC1
Species: Zoysia japonica ssp. nagirizaki
Database: MapMan bin assignment (PLAZA 5.0)
Identifier: 16.5.2.2.4
Parent bin: RNA processing > RNA modification > N6-threonylcarbamoylation > KEOPS/EKC threonylcarbamoyl-AMP synthase complex

Genes assigned to this bin (1):
- Zjn_sc00009.1.g10750.1.sm.mkhc
